Organism: Mycobacterium paraffinicum. Proteins placed by automatic annotation (unreviewed entries).

Sub-pathway: alpha-ribazole from 5,6-dimethylbenzimidazole
Step 1 of 2: nicotinate-nucleotide--dimethylbenzimidazole phosphoribosyltransferase (EC 2.4.2.21). Genes: cobT (BRW65_13785, A0A1Q4HUH4)
  5,6-dimethylbenzimidazole + nicotinate beta-D-ribonucleotide = alpha-ribazole 5'-phosphate + nicotinate + H(+) [RHEA:11196]

Pathway: alpha-ribazole biosynthesis (nucleoside biosynthesis) in Mycobacterium paraffinicum.
